# Thiamine metabolism - Halomonas halophila
KEGG pathway hhao00730
Organism: Halomonas halophila (Prokaryotes > Bacteria > other Gammaproteobacteria > Halomonas)
Projected from a reference pathway through KEGG orthologs, so not all of it need apply to this organism.
Class: Metabolism > Metabolism of cofactors and vitamins

[Thiamine salvage pathway, HMP/HET => TMP (module M00899, complete in this genome)]
Step 1: 5-(2-Hydroxyethyl)-4-methylthiazole => 4-Methyl-5-(2-phosphooxyethyl)thiazole. ATP + 5-(2-Hydroxyethyl)-4-methylthiazole <=> ADP + 4-Methyl-5-(2-phosphooxyethyl)thiazole (R04448, EC 2.7.1.50). Catalysed by hydroxyethylthiazole kinase: thiM (QWG60_00775).
Step 2: New starting compound: 4-Amino-5-hydroxymethyl-2-methylpyrimidine => 4-Amino-2-methyl-5-(phosphooxymethyl)pyrimidine. ATP + 4-Amino-5-hydroxymethyl-2-methylpyrimidine <=> ADP + 4-Amino-2-methyl-5-(phosphooxymethyl)pyrimidine (R03471, EC 2.7.1.49). Catalysed by hydroxymethylpyrimidine/phosphomethylpyrimidine kinase: thiD (QWG60_16000), QWG60_16715.
Step 3: 4-Amino-2-methyl-5-(phosphooxymethyl)pyrimidine => 4-Amino-5-hydroxymethyl-2-methylpyrimidine diphosphate. ATP + 4-Amino-2-methyl-5-(phosphooxymethyl)pyrimidine <=> ADP + 4-Amino-5-hydroxymethyl-2-methylpyrimidine diphosphate (R04509, EC 2.7.4.7). Catalysed by hydroxymethylpyrimidine/phosphomethylpyrimidine kinase: thiD, QWG60_16715.
Step 4: 4-Amino-5-hydroxymethyl-2-methylpyrimidine diphosphate + 4-Methyl-5-(2-phosphooxyethyl)thiazole => Thiamin monophosphate. 4-Amino-5-hydroxymethyl-2-methylpyrimidine diphosphate + 4-Methyl-5-(2-phosphooxyethyl)thiazole <=> Diphosphate + Thiamin monophosphate (R03223, EC 2.5.1.3). Catalysed by thiamine-phosphate pyrophosphorylase: thiE (QWG60_00770).

[Thiamine biosynthesis, prokaryotes, AIR (+ DXP/glycine) => TMP/TPP (module M00895, partly present)]
Step 1: Sulfur-carrier protein => Adenylyl-[sulfur-carrier protein]. Reaction R07459. No gene is listed for this step.
Step 2: Adenylyl-[sulfur-carrier protein] => Thiocarboxy-[sulfur-carrier protein]. [Enzyme]-S-sulfanylcysteine + Adenylyl-[sulfur-carrier protein] + Reduced acceptor <=> AMP + Thiocarboxy-[sulfur-carrier protein] + [Enzyme]-cysteine + Acceptor (R07461, EC 2.8.1.4). Catalysed by tRNA uracil 4-sulfurtransferase: thiI (QWG60_09460).
Step 3: New starting compound: Glycine => Iminoglycine. Glycine + Oxygen <=> Iminoglycine + Hydrogen peroxide (R07463, EC 1.4.3.19). Catalysed by glycine oxidase: thiO (QWG60_15010).
Step 4: 1-Deoxy-D-xylulose 5-phosphate + Iminoglycine + Thiocarboxy-[sulfur-carrier protein] => 2-[(2R,5Z)-2-Carboxy-4-methylthiazol-5(2H)-ylidene]ethyl phosphate. 1-Deoxy-D-xylulose 5-phosphate + Iminoglycine + Thiocarboxy-[sulfur-carrier protein] <=> 2-[(2R,5Z)-2-Carboxy-4-methylthiazol-5(2H)-ylidene]ethyl phosphate + Sulfur-carrier protein + 2 H2O (R10247, EC 2.8.1.10). Catalysed by thiazole synthase: QWG60_16075.
Step 5: 2-[(2R,5Z)-2-Carboxy-4-methylthiazol-5(2H)-ylidene]ethyl phosphate => 2-(2-Carboxy-4-methylthiazol-5-yl)ethyl phosphate. Reaction R09977. No gene is listed for this step.
Step 6: New starting compound: Aminoimidazole ribotide => 4-Amino-2-methyl-5-(phosphooxymethyl)pyrimidine. Aminoimidazole ribotide + S-Adenosyl-L-methionine <=> 4-Amino-2-methyl-5-(phosphooxymethyl)pyrimidine + 5'-Deoxyadenosine + L-Methionine + Formate + CO (R03472, EC 4.1.99.17). Catalysed by phosphomethylpyrimidine synthase: thiC (QWG60_05495).
Step 7: 4-Amino-2-methyl-5-(phosphooxymethyl)pyrimidine => 4-Amino-5-hydroxymethyl-2-methylpyrimidine diphosphate. Reaction R04509 (thiD, QWG60_16715), as in step 3 of module M00899.
Step 8: 4-Amino-5-hydroxymethyl-2-methylpyrimidine diphosphate + 2-(2-Carboxy-4-methylthiazol-5-yl)ethyl phosphate => Thiamin monophosphate. 4-Amino-5-hydroxymethyl-2-methylpyrimidine diphosphate + 2-(2-Carboxy-4-methylthiazol-5-yl)ethyl phosphate <=> Thiamin monophosphate + Diphosphate + CO2 (R10712, EC 2.5.1.3). Catalysed by thiamine-phosphate pyrophosphorylase: thiE.
Step 9: Thiamin monophosphate => Thiamin diphosphate. ATP + Thiamin monophosphate <=> ADP + Thiamin diphosphate (R00617, EC 2.7.4.16). Catalysed by thiamine-monophosphate kinase: thiL (QWG60_03870).

[Further reactions]
- Thiamin monophosphate => Thiamine. Thiamin monophosphate + H2O <=> Thiamine + Orthophosphate (R02135, EC 3.1.3.100). Catalysed by ribosome biogenesis GTPase / thiamine phosphate phosphatase: rsgA (QWG60_04340).
- Thiamin diphosphate => Thiamin monophosphate. Thiamin diphosphate + H2O <=> Thiamin monophosphate + Orthophosphate (R00615, EC 3.6.1.-). Catalysed by ribosome biogenesis GTPase / thiamine phosphate phosphatase: rsgA.
- Thiamin diphosphate => Thiamin triphosphate. Thiamin diphosphate + ADP <=> Thiamin triphosphate + AMP (R11319, EC 2.7.4.3). Catalysed by adenylate kinase: adk (QWG60_13535).
- Thiamine => 4-Amino-5-hydroxymethyl-2-methylpyrimidine + 5-(2-Hydroxyethyl)-4-methylthiazole. Thiamine + H2O <=> 4-Amino-5-hydroxymethyl-2-methylpyrimidine + 5-(2-Hydroxyethyl)-4-methylthiazole + H+ (R02133, EC 3.5.99.2). Catalysed by thiaminase (transcriptional activator TenA): tenA (QWG60_05500).
- 4-Amino-5-aminomethyl-2-methylpyrimidine => 4-Amino-5-hydroxymethyl-2-methylpyrimidine. 4-Amino-5-aminomethyl-2-methylpyrimidine + H2O <=> 4-Amino-5-hydroxymethyl-2-methylpyrimidine + Ammonia (R09993, EC 3.5.99.2). Catalysed by thiaminase (transcriptional activator TenA): tenA.
- D-Glyceraldehyde 3-phosphate + Pyruvate => 1-Deoxy-D-xylulose 5-phosphate. Pyruvate + D-Glyceraldehyde 3-phosphate <=> 1-Deoxy-D-xylulose 5-phosphate + CO2 (R05636, EC 2.2.1.7). Catalysed by 1-deoxy-D-xylulose-5-phosphate synthase: dxs (QWG60_00375).
- [Enzyme]-cysteine + L-Cysteine => [Enzyme]-S-sulfanylcysteine. [Enzyme]-cysteine + L-Cysteine <=> [Enzyme]-S-sulfanylcysteine + L-Alanine (R07460, EC 2.8.1.7). Catalysed by cysteine desulfurase: QWG60_02225.

[Modules complete in this genome]
- Thiamine salvage pathway, HMP/HET => TMP (M00899)
